Gluconeogenesis in Tolumonas auensis DSM 9187

Class: Carbohydrate biosynthesis. Proteins placed by automatic annotation (unreviewed entries).

Member: fructose-bisphosphatase (EC 3.1.3.11). Genes: fbp (Tola_2231, C4L8V9), fbp (Tola_1890, C4LFX6)
  beta-D-fructose 1,6-bisphosphate + H2O = beta-D-fructose 6-phosphate + phosphate [RHEA:11064]
Member: pyruvate, water dikinase (EC 2.7.9.2). Genes: Tola_1318 (C4LEB4), Tola_1891 (C4LFX7)
  pyruvate + ATP + H2O = phosphoenolpyruvate + AMP + phosphate + 2 H(+) [RHEA:11364]
Member: triose-phosphate isomerase (EC 5.3.1.1). Genes: Tola_3162 (C4LDY9), tpiA (Tola_1458, C4LEQ6)
  D-glyceraldehyde 3-phosphate = dihydroxyacetone phosphate [RHEA:18585]
Member: phosphoenolpyruvate carboxykinase (ATP) (EC 4.1.1.49). Genes: pckA (Tola_0416, C4L9E6), pckA (Tola_0419, C4L9E9)
  oxaloacetate + ATP = phosphoenolpyruvate + ADP + CO2 [RHEA:18617]
